Organism: Glycine max
Source: MapMan bin assignment (PLAZA 5.0)

Ribonuclease activities (23):
Glyma.17G192300 LOC100799721 LOC100814619 LOC100816982 Glyma.04G216500 LOC100795436 LOC102663506 LOC100783850 LOC102661134 Glyma.19G116700 LOC100810101 LOC106794208 LOC100527214 LOC102669209 LOC100816596 LOC100809907 LOC102660946 LOC100779771 LOC100795966 LOC100781573 LOC100819741 LOC100803243 LOC100791076

Plastidial mRNA stabilisation (11):
- LOC100814852 (33 kDa ribonucleoprotein, chloroplastic)
- LOC100811487 (RNA recognition motif-containing protein)
- LOC100810381 (RNA recognition motif (RRM) domain-containing protein)
- LOC100790280 (31 kDa ribonucleoprotein, chloroplastic-like)
- LOC100793319 (RNA-binding domain-containing protein)
- LOC100792275 (29 kDa ribonucleoprotein, chloroplastic)
- LOC100812934 (ribonucleoprotein At2g37220, chloroplastic-like)
- LOC100799014 (putative chloroplast RNA-binding protein 33)
- LOC100786275 (RNA-binding (RRM/RBD/RNP motifs) family protein)
- LOC100804984 (31 kDa ribonucleoprotein, chloroplastic-like)
- Glyma.10G082600

Modification (124):
LOC100782808, LOC100775801, LOC100779193, LOC100798106, LOC100802330, LOC100812437, LOC100775763, LOC100795980, Glyma.02G144100, LOC100806316, LOC100817006, LOC100792086, LOC100811037, Glyma.02G309700, Glyma.01G139700, LOC100800858, Glyma.08G117400, LOC100815287, LOC100797063, LOC100804896, LOC100806780, LOC100818060, LOC100806216, Glyma.06G130267, LOC100817927,
LOC100795030, LOC100788853, LOC100793331, LOC100782218, LOC100807006, LOC100795099, LOC102664218, LOC100794338, LOC100806006, LOC100801345, LOC100799560, LOC100805139, LOC100785275, LOC100795965, LOC100817794, LOC100800235, LOC100778632, LOC100808288, LOC100789351, LOC100306054, Glyma.12G057700, LOC100795074, LOC100804309, LOC121172637, Glyma.03G264700,
LOC100776139, LOC100792726, LOC100807173, LOC100782048, Glyma.01G236000, LOC100802087, LOC100801078, LOC100787277, LOC100499694, LOC100808106, LOC100819532, LOC100795459, LOC100783921, LOC100788560, LOC100812207, LOC102660822, LOC100805230, LOC100815155, LOC102669955, LOC100799124, Glyma.03G127100, LOC100813339, LOC100803571, LOC100800995, LOC100805041,
LOC100500196, LOC100790667, LOC100784609, LOC100801523, LOC100818823, LOC106796792, LOC100812343, LOC100818021, LOC100777780, LOC100792713, LOC100789146, LOC102661218, LOC100805354, LOC100783034, LOC100792849, LOC100820049, LOC100780582, LOC100812864, Glyma.06G130333, LOC100801928, LOC100818300, LOC100818096, LOC102669698, LOC100791652, LOC100791183,
LOC100781261, LOC100527220, LOC102663842, Glyma.10G005100, LOC100818848, LOC100790613, LOC100807195, LOC102662618, LOC100806592, Glyma.18G002000, LOC100798734, LOC100804787, LOC100803819, LOC100814226, LOC102660550, LOC100783369, LOC100781186, LOC100820050, LOC100809049, LOC100806010, LOC100787807, LOC100802590, LOC100807155, LOC100788616

Pre-mRNA splicing (64):
Glyma.03G261200 Glyma.13G218051 LOC100306428 LOC100306721 LOC100526866 LOC100776108 LOC100778386 LOC100778436 LOC100778650 LOC100779493 LOC100779706 LOC100780131 LOC100780564 LOC100780908 LOC100782246 LOC100784683 LOC100785223 LOC100786041 LOC100786279 LOC100786518 LOC100789092 LOC100789449 LOC100789516 LOC100789815 LOC100789954
LOC100790288 LOC100790449 LOC100790995 LOC100791459 LOC100791611 LOC100793425 LOC100794804 LOC100795211 LOC100796394 LOC100798492 LOC100799724 LOC100800252 LOC100802553 LOC100803872 LOC100804132 LOC100805138 LOC100807730 LOC100807804 LOC100808365 LOC100808506 LOC100808574 LOC100808784 LOC100808855 LOC100808888 LOC100809155
LOC100809590 LOC100810556 LOC100810812 LOC100811938 LOC100812449 LOC100814070 LOC100815040 LOC100815635 LOC100815794 LOC100818684 LOC100819140 LOC102666656 LOC112997711 LOC112999758

Post-transcriptional gene expression regulation (29):
Glyma.01G233900, Glyma.09G013500, Glyma.11G001100, LOC100778551, LOC100780994, LOC100780996, LOC100786343, LOC100787028, LOC100794718, LOC100795559, LOC100796315, LOC100796513, LOC100801939, LOC100801996, LOC100803889, LOC100806053, LOC100807700, LOC100808427, LOC100808587, LOC100811564, LOC100813079, LOC100813509, LOC100814052, LOC100818251, LOC100819232,
LOC100819233, LOC100820145, LOC106794528, LOC106796311

MapMan bin: RNA processing > organelle machinery
Identifier: 16.11
Parent bin: RNA processing
Child terms with annotated genes: RNA processing > organelle machinery > ribonuclease activities (23); RNA processing > organelle machinery > plastidial mRNA stabilisation (11); RNA processing > organelle machinery > RNA modification (124); RNA processing > organelle machinery > pre-mRNA splicing (64); RNA processing > organelle machinery > post-transcriptional gene expression regulation (29)
